L-phenylalanine biosynthesis in Rhizobium etli CFN 42

Class: Amino-acid biosynthesis. Proteins placed by automatic annotation (unreviewed entries).

Sub-pathway: phenylpyruvate from prephenate
Step 1 of 1: prephenate dehydratase (EC 4.2.1.51). Genes: pheA (RHE_CH00131, Q2KDY0)
  prephenate + H(+) = 3-phenylpyruvate + CO2 + H2O [RHEA:21648]
